Glycerophospholipid metabolism in Lacimicrobium alkaliphilum YelD216 (part 1 of 2)
Subsystem of EMBL GEMs Lacimicrobium alkaliphilum YelD216, a genome-scale metabolic model of Lacimicrobium alkaliphilum YelD216. It holds 187 reactions and 20 genes.
The model file names no subsystems; reactions are grouped by the subsystem or pathway that their identifiers have in BiGG, VMH, KEGG or MetaCyc, so a group may be only a fragment of its pathway.

reaction | equation | compartment | EC | gene rule | PMID
Acyl-(acyl carrier protein):phosphate acyltransferase (C12:0) | Dodecanoyl-ACP (n-C12:0ACP) + H+ + Phosphate -> Acyl carrier protein + Dodecanoly-phosphate (n-C12:0) | cytosol | - | WP_062479401.1 and WP_062479413.1 | -
Acyl-phosphate:glycerol-3-phosphate acyltransferase (C12:0) | Dodecanoly-phosphate (n-C12:0) + Glycerol 3-phosphate -> 1-dodecanoyl-sn-glycerol 3-phosphate + H+ + Phosphate | cytosol | - | WP_062481945.1 | -
1-tetradecanoyl-sn-glycerol 3-phosphate O-acyltransferase (n-C12:0) | 1-dodecanoyl-sn-glycerol 3-phosphate + Dodecanoyl-ACP (n-C12:0ACP) -> Acyl carrier protein + 1,2-didodecanoyl-sn-glycerol 3-phosphate | cytosol | 2.3.1.51 | WP_062475457.1 | -
CDP-diacylglycerol synthetase (n-C12:0) | CTP + H+ + 1,2-didodecanoyl-sn-glycerol 3-phosphate -> CDP-1,2-didodecanoylglycerol + Diphosphate | cytosol | 2.7.7.41 | WP_062477522.1 | -
Phosphatidylglycerol synthase (n-C12:0) | CDP-1,2-didodecanoylglycerol + Glycerol 3-phosphate -> CMP + H+ + Phosphatidylglycerophosphate (didodecanoyl, n-C12:0) | cytosol | 2.7.8.5 | WP_062478914.1 | -
Phosphatidylglycerol phosphate phosphatase (n-C14:0) | H2O + Phosphatidylglycerophosphate (didodecanoyl, n-C12:0) -> Phosphatidylglycerol (didodecanoyl, n-C12:0) + Phosphate | cytosol | 3.1.3.27 | WP_062481218.1 | -
Phosphatidylserine syntase (n-C12:0) | CDP-1,2-didodecanoylglycerol + L-Serine -> CMP + H+ + Phosphatidylserine (didodecanoyl, n-C12:0) | cytosol | 2.7.8.8 | WP_062481102.1 | -
Phosphatidylserine decarboxylase (n-C12:0) | H+ + Phosphatidylserine (didodecanoyl, n-C12:0) -> CO2 + Phosphatidylethanolamine (didodecanoyl, n-C12:0) | cytosol | 4.1.1.65 | WP_062483314.1 | -
Phosphatidate phosphatase (n-C12:0) | H2O + 1,2-didodecanoyl-sn-glycerol 3-phosphate -> 1,2-Diacyl-sn-glycerol (didodecanoyl, n-C12:0) + Phosphate | cytosol | - | - | -
Diacylglycerol kinase (n-C12:0) | 1,2-Diacyl-sn-glycerol (didodecanoyl, n-C12:0) + ATP -> ADP + H+ + 1,2-didodecanoyl-sn-glycerol 3-phosphate | cytosol | - | WP_062475870.1 | -
Acylphosphatase (C12:0) | Dodecanoly-phosphate (n-C12:0) + H2O -> Dodecanoate (n-C12:0) + 2 H+ + Phosphate | cytosol | - | WP_062479569.1 | -
Acyl-(acyl carrier protein):phosphate acyltransferase (C14:0) | H+ + Myristoyl-ACP (n-C14:0ACP) + Phosphate -> Acyl carrier protein + Tetradecanoyl-phosphate (n-C14:0) | cytosol | - | WP_062479401.1 and WP_062479413.1 | -
Acyl-phosphate:glycerol-3-phosphate acyltransferase (C14:0) | Glycerol 3-phosphate + Tetradecanoyl-phosphate (n-C14:0) -> 1-tetradecanoyl-sn-glycerol 3-phosphate + H+ + Phosphate | cytosol | - | WP_062481945.1 | -
1-tetradecanoyl-sn-glycerol 3-phosphate O-acyltransferase (n-C14:0) | 1-tetradecanoyl-sn-glycerol 3-phosphate + Myristoyl-ACP (n-C14:0ACP) -> Acyl carrier protein + 1,2-ditetradecanoyl-sn-glycerol 3-phosphate | cytosol | 2.3.1.51 | WP_062475457.1 | -
CDP-diacylglycerol synthetase (n-C14:0) | CTP + H+ + 1,2-ditetradecanoyl-sn-glycerol 3-phosphate -> CDP-1,2-ditetradecanoylglycerol + Diphosphate | cytosol | 2.7.7.41 | WP_062477522.1 | -
Phosphatidylglycerol synthase (n-C14:0) | CDP-1,2-ditetradecanoylglycerol + Glycerol 3-phosphate -> CMP + H+ + Phosphatidylglycerophosphate (ditetradecanoyl, n-C14:0) | cytosol | - | WP_062478914.1 | -
Phosphatidylglycerol phosphate phosphatase (n-C14:0) | H2O + Phosphatidylglycerophosphate (ditetradecanoyl, n-C14:0) -> Phosphatidylglycerol (ditetradecanoyl, n-C14:0) + Phosphate | cytosol | - | WP_062481218.1 | -
Phosphatidylserine syntase (n-C14:0) | CDP-1,2-ditetradecanoylglycerol + L-Serine -> CMP + H+ + Phosphatidylserine (ditetradecanoyl, n-C14:0) | cytosol | - | - | -
Phosphatidylserine decarboxylase (n-C14:0) | H+ + Phosphatidylserine (ditetradecanoyl, n-C14:0) -> CO2 + Phosphatidylethanolamine (ditetradecanoyl, n-C14:0) | cytosol | - | WP_062483314.1 | -
Phosphatidate phosphatase (n-C14:0) | H2O + 1,2-ditetradecanoyl-sn-glycerol 3-phosphate -> 1,2-Diacyl-sn-glycerol (ditetradecanoyl, n-C14:0) + Phosphate | cytosol | - | - | -
Diacylglycerol kinase (n-C14:0) | 1,2-Diacyl-sn-glycerol (ditetradecanoyl, n-C14:0) + ATP -> ADP + H+ + 1,2-ditetradecanoyl-sn-glycerol 3-phosphate | cytosol | - | WP_062475870.1 | -
Acylphosphatase (C14:0) | H2O + Tetradecanoyl-phosphate (n-C14:0) -> 2 H+ + Phosphate + Tetradecanoate (n-C14:0) | cytosol | - | WP_062479569.1 | -
Acyl-(acyl carrier protein):phosphate acyltransferase (C14:1) | H+ + Phosphate + Cis-tetradec-7-enoyl-[acyl-carrier protein] (n-C14:1) -> Acyl carrier protein + Tetradecanoyl-phosphate (n-C14:1) | cytosol | - | WP_062479401.1 and WP_062479413.1 | -
Acyl-phosphate:glycerol-3-phosphate acyltransferase (C14:1) | Glycerol 3-phosphate + Tetradecanoyl-phosphate (n-C14:1) -> 1-tetradec-7-enoyl-sn-glycerol 3-phosphate + H+ + Phosphate | cytosol | - | WP_062481945.1 | -
1-tetradec-7-enoyl-sn-glycerol 3-phosphate O-acyltransferase (n-C14:1) | 1-tetradec-7-enoyl-sn-glycerol 3-phosphate + Cis-tetradec-7-enoyl-[acyl-carrier protein] (n-C14:1) -> Acyl carrier protein + 1,2-ditetradec-7-enoyl-sn-glycerol 3-phosphate | cytosol | 2.3.1.51 | WP_062475457.1 | -
CDP-diacylglycerol synthetase (n-C14:1) | CTP + H+ + 1,2-ditetradec-7-enoyl-sn-glycerol 3-phosphate -> CDP-1,2-ditetradec-7-enoylglycerol + Diphosphate | cytosol | 2.7.7.41 | WP_062477522.1 | -
Phosphatidylglycerol synthase (n-C14:1) | CDP-1,2-ditetradec-7-enoylglycerol + Glycerol 3-phosphate -> CMP + H+ + Phosphatidylglycerophosphate (ditetradec-7-enoyl, n-C14:1) | cytosol | - | WP_062478914.1 | -
Phosphatidylglycerol phosphate phosphatase (n-C14:1) | H2O + Phosphatidylglycerophosphate (ditetradec-7-enoyl, n-C14:1) -> Phosphatidylglycerol (ditetradec-7-enoyl, n-C14:1) + Phosphate | cytosol | - | WP_062481218.1 | -
Phosphatidylserine syntase (n-C14:1) | CDP-1,2-ditetradec-7-enoylglycerol + L-Serine -> CMP + H+ + Phosphatidylserine (ditetradec-7-enoyl, n-C14:1) | cytosol | - | - | -
Phosphatidylserine decarboxylase (n-C14:1) | H+ + Phosphatidylserine (ditetradec-7-enoyl, n-C14:1) -> CO2 + Phosphatidylethanolamine (ditetradec-7-enoyl, n-C14:1) | cytosol | - | WP_062483314.1 | -
Phosphatidate phosphatase (n-C14:1) | H2O + 1,2-ditetradec-7-enoyl-sn-glycerol 3-phosphate -> 1,2-Diacyl-sn-glycerol (ditetradec-7-enoyl, n-C14:1) + Phosphate | cytosol | - | - | -
Diacylglycerol kinase (n-C14:1) | 1,2-Diacyl-sn-glycerol (ditetradec-7-enoyl, n-C14:1) + ATP -> ADP + H+ + 1,2-ditetradec-7-enoyl-sn-glycerol 3-phosphate | cytosol | - | WP_062475870.1 | -
Acylphosphatase (C14:1) | H2O + Tetradecanoyl-phosphate (n-C14:1) -> 2 H+ + Phosphate + Tetradecenoate (n-C14:1) | cytosol | - | WP_062479569.1 | -
Acyl-(acyl carrier protein):phosphate acyltransferase (C16:0) | H+ + Palmitoyl-ACP (n-C16:0ACP) + Phosphate -> Acyl carrier protein + Hexadecanoyl-phosphate (n-C16:0) | cytosol | - | WP_062479401.1 and WP_062479413.1 | -
Acyl-phosphate:glycerol-3-phosphate acyltransferase (C16:0) | Glycerol 3-phosphate + Hexadecanoyl-phosphate (n-C16:0) -> 1-hexadecanoyl-sn-glycerol 3-phosphate + H+ + Phosphate | cytosol | - | WP_062481945.1 | -
1-hexadecanoyl-sn-glycerol 3-phosphate O-acyltransferase (n-C16:0) | 1-hexadecanoyl-sn-glycerol 3-phosphate + Palmitoyl-ACP (n-C16:0ACP) -> Acyl carrier protein + 1,2-dihexadecanoyl-sn-glycerol 3-phosphate | cytosol | 2.3.1.51 | WP_062475457.1 | -
CDP-diacylglycerol synthetase (n-C16:0) | CTP + H+ + 1,2-dihexadecanoyl-sn-glycerol 3-phosphate -> CDP-1,2-dihexadecanoylglycerol + Diphosphate | cytosol | 2.7.7.41 | WP_062477522.1 | -
Phosphatidylglycerol synthase (n-C16:0) | CDP-1,2-dihexadecanoylglycerol + Glycerol 3-phosphate -> CMP + H+ + Phosphatidylglycerophosphate (dihexadecanoyl, n-C16:0) | cytosol | 2.7.8.5 | WP_062478914.1 | -
Phosphatidylglycerol phosphate phosphatase (n-C16:0) | H2O + Phosphatidylglycerophosphate (dihexadecanoyl, n-C16:0) -> Phosphatidylglycerol (dihexadecanoyl, n-C16:0) + Phosphate | cytosol | 3.1.3.27 | WP_062481218.1 | -
Phosphatidylserine syntase (n-C16:0) | CDP-1,2-dihexadecanoylglycerol + L-Serine -> CMP + H+ + Phosphatidylserine (dihexadecanoyl, n-C16:0) | cytosol | 2.7.8.8 | WP_062481102.1 | -
Phosphatidylserine decarboxylase (n-C16:0) | H+ + Phosphatidylserine (dihexadecanoyl, n-C16:0) -> CO2 + Phosphatidylethanolamine (dihexadecanoyl, n-C16:0) | cytosol | 4.1.1.65 | WP_062483314.1 | -
Phosphatidate phosphatase (n-C16:0) | H2O + 1,2-dihexadecanoyl-sn-glycerol 3-phosphate -> 1,2-Diacyl-sn-glycerol (dihexadecanoyl, n-C16:0) + Phosphate | cytosol | 3.1.3.4 | - | -
Diacylglycerol kinase (n-C16:0) | 1,2-Diacyl-sn-glycerol (dihexadecanoyl, n-C16:0) + ATP -> ADP + H+ + 1,2-dihexadecanoyl-sn-glycerol 3-phosphate | cytosol | 2.7.1.107 | WP_062475870.1 | -
Acylphosphatase (C16:0) | H2O + Hexadecanoyl-phosphate (n-C16:0) -> 2 H+ + Hexadecanoate (n-C16:0) + Phosphate | cytosol | - | WP_062479569.1 | -
Acyl-(acyl carrier protein):phosphate acyltransferase (C16:1) | H+ + Cis-hexadec-9-enoyl-[acyl-carrier protein] (n-C16:1) + Phosphate -> Acyl carrier protein + Hexadecanoyl-phosphate (n-C16:1) | cytosol | - | WP_062479401.1 and WP_062479413.1 | -
Acyl-phosphate:glycerol-3-phosphate acyltransferase (C16:1) | Glycerol 3-phosphate + Hexadecanoyl-phosphate (n-C16:1) -> 1-hexadec-9-enoyl-sn-glycerol 3-phosphate + H+ + Phosphate | cytosol | - | WP_062481945.1 | -
1-hexadec-7-enoyl-sn-glycerol 3-phosphate O-acyltransferase (n-C16:1) | 1-hexadec-9-enoyl-sn-glycerol 3-phosphate + Cis-hexadec-9-enoyl-[acyl-carrier protein] (n-C16:1) -> Acyl carrier protein + 1,2-dihexadec-9-enoyl-sn-glycerol 3-phosphate | cytosol | 2.3.1.51 | WP_062475457.1 | -
CDP-diacylglycerol synthetase (n-C16:1) | CTP + H+ + 1,2-dihexadec-9-enoyl-sn-glycerol 3-phosphate -> CDP-1,2-dihexadec-9-enoylglycerol + Diphosphate | cytosol | 2.7.7.41 | WP_062477522.1 | -
Phosphatidylglycerol synthase (n-C16:1) | CDP-1,2-dihexadec-9-enoylglycerol + Glycerol 3-phosphate -> CMP + H+ + Phosphatidylglycerophosphate (dihexadec-9-enoyl, n-C16:1) | cytosol | 2.7.8.5 | WP_062478914.1 | -
Phosphatidylglycerol phosphate phosphatase (n-C16:1) | H2O + Phosphatidylglycerophosphate (dihexadec-9-enoyl, n-C16:1) -> Phosphatidylglycerol (dihexadec-9-enoyl, n-C16:1) + Phosphate | cytosol | 3.1.3.27 | WP_062481218.1 | -
Phosphatidylserine syntase (n-C16:1) | CDP-1,2-dihexadec-9-enoylglycerol + L-Serine -> CMP + H+ + Phosphatidylserine (dihexadec-9-enoyl, n-C16:1) | cytosol | 2.7.8.8 | WP_062481102.1 | -
Phosphatidylserine decarboxylase (n-C16:1) | H+ + Phosphatidylserine (dihexadec-9-enoyl, n-C16:1) -> CO2 + Phosphatidylethanolamine (dihexadec-9enoyl, n-C16:1) | cytosol | 4.1.1.65 | WP_062483314.1 | -
Phosphatidate phosphatase (n-C16:1) | H2O + 1,2-dihexadec-9-enoyl-sn-glycerol 3-phosphate -> 1,2-Diacyl-sn-glycerol (dihexadec-9-enoyl, n-C16:1) + Phosphate | cytosol | - | - | -
Diacylglycerol kinase (n-C16:1) | 1,2-Diacyl-sn-glycerol (dihexadec-9-enoyl, n-C16:1) + ATP -> ADP + H+ + 1,2-dihexadec-9-enoyl-sn-glycerol 3-phosphate | cytosol | - | WP_062475870.1 | -
Acylphosphatase (C16:1) | H2O + Hexadecanoyl-phosphate (n-C16:1) -> 2 H+ + Hexadecenoate (n-C16:1) + Phosphate | cytosol | - | WP_062479569.1 | -
Acyl-(acyl carrier protein):phosphate acyltransferase (C18:0) | H+ + Octadecanoyl-ACP (n-C18:0ACP) + Phosphate -> Acyl carrier protein + Octadecanoyl-phosphate (n-C18:0) | cytosol | - | WP_062479401.1 and WP_062479413.1 | -
Acyl-phosphate:glycerol-3-phosphate acyltransferase (C18:0) | Glycerol 3-phosphate + Octadecanoyl-phosphate (n-C18:0) -> 1-octadecanoyl-sn-glycerol 3-phosphate + H+ + Phosphate | cytosol | - | WP_062481945.1 | -
1-octadecanoyl-sn-glycerol 3-phosphate O-acyltransferase (n-C18:0) | 1-octadecanoyl-sn-glycerol 3-phosphate + Octadecanoyl-ACP (n-C18:0ACP) -> Acyl carrier protein + 1,2-dioctadecanoyl-sn-glycerol 3-phosphate | cytosol | 2.3.1.51 | WP_062475457.1 | -
CDP-diacylglycerol synthetase (n-C18:0) | CTP + H+ + 1,2-dioctadecanoyl-sn-glycerol 3-phosphate -> CDP-1,2-dioctadecanoylglycerol + Diphosphate | cytosol | 2.7.7.41 | WP_062477522.1 | -
Phosphatidylglycerol synthase (n-C18:0) | CDP-1,2-dioctadecanoylglycerol + Glycerol 3-phosphate -> CMP + H+ + Phosphatidylglycerophosphate (dioctadecanoyl, n-C18:0) | cytosol | 2.7.8.5 | WP_062478914.1 | -
Phosphatidylglycerol phosphate phosphatase (n-C18:0) | H2O + Phosphatidylglycerophosphate (dioctadecanoyl, n-C18:0) -> Phosphatidylglycerol (dioctadecanoyl, n-C18:0) + Phosphate | cytosol | 3.1.3.27 | WP_062481218.1 | -
Phosphatidylserine syntase (n-C18:0) | CDP-1,2-dioctadecanoylglycerol + L-Serine -> CMP + H+ + Phosphatidylserine (dioctadecanoyl, n-C18:0) | cytosol | 2.7.8.8 | WP_062481102.1 | -
Phosphatidylserine decarboxylase (n-C18:0) | H+ + Phosphatidylserine (dioctadecanoyl, n-C18:0) -> CO2 + Phosphatidylethanolamine (dioctadecanoyl, n-C18:0) | cytosol | 4.1.1.65 | WP_062483314.1 | -
Phosphatidate phosphatase (n-C18:0) | H2O + 1,2-dioctadecanoyl-sn-glycerol 3-phosphate -> 1,2-Diacyl-sn-glycerol (dioctadecanoyl, n-C18:0) + Phosphate | cytosol | - | - | -
Diacylglycerol kinase (n-C18:0) | 1,2-Diacyl-sn-glycerol (dioctadecanoyl, n-C18:0) + ATP -> ADP + H+ + 1,2-dioctadecanoyl-sn-glycerol 3-phosphate | cytosol | - | WP_062475870.1 | -
Acylphosphatase (C18:0) | H2O + Octadecanoyl-phosphate (n-C18:0) -> 2 H+ + Octadecanoate (n-C18:0) + Phosphate | cytosol | - | WP_062479569.1 | -
Acyl-(acyl carrier protein):phosphate acyltransferase (C18:1) | H+ + Cis-octadec-11-enoyl-[acyl-carrier protein] (n-C18:1) + Phosphate -> Acyl carrier protein + Octadecanoyl-phosphate (n-C18:1) | cytosol | - | WP_062479401.1 and WP_062479413.1 | -
Acyl-phosphate:glycerol-3-phosphate acyltransferase (C18:1) | Glycerol 3-phosphate + Octadecanoyl-phosphate (n-C18:1) -> 1-octadec-11-enoyl-sn-glycerol 3-phosphate + H+ + Phosphate | cytosol | - | WP_062481945.1 | -
1-octadec-7-enoyl-sn-glycerol 3-phosphate O-acyltransferase (n-C18:1) | 1-octadec-11-enoyl-sn-glycerol 3-phosphate + Cis-octadec-11-enoyl-[acyl-carrier protein] (n-C18:1) -> Acyl carrier protein + 1,2-dioctadec-11-enoyl-sn-glycerol 3-phosphate | cytosol | 2.3.1.51 | WP_062475457.1 | -
CDP-diacylglycerol synthetase (n-C18:1) | CTP + H+ + 1,2-dioctadec-11-enoyl-sn-glycerol 3-phosphate -> CDP-1,2-dioctadec-11-enoylglycerol + Diphosphate | cytosol | 2.7.7.41 | WP_062477522.1 | -
Phosphatidylglycerol synthase (n-C18:1) | CDP-1,2-dioctadec-11-enoylglycerol + Glycerol 3-phosphate -> CMP + H+ + Phosphatidylglycerophosphate (dioctadec-11-enoyl, n-C18:1) | cytosol | 2.7.8.5 | WP_062478914.1 | -
Phosphatidylglycerol phosphate phosphatase (n-C18:1) | H2O + Phosphatidylglycerophosphate (dioctadec-11-enoyl, n-C18:1) -> Phosphatidylglycerol (dioctadec-11-enoyl, n-C18:1) + Phosphate | cytosol | 3.1.3.27 | WP_062481218.1 | -
Phosphatidylserine syntase (n-C18:1) | CDP-1,2-dioctadec-11-enoylglycerol + L-Serine -> CMP + H+ + Phosphatidylserine (dioctadec-11-enoyl, n-C18:1) | cytosol | 2.7.8.8 | WP_062481102.1 | -
Phosphatidylserine decarboxylase (n-C18:1) | H+ + Phosphatidylserine (dioctadec-11-enoyl, n-C18:1) -> CO2 + Phosphatidylethanolamine (dioctadec-11-enoyl, n-C18:1) | cytosol | 4.1.1.65 | WP_062483314.1 | -
Phosphatidate phosphatase (n-C18:1) | H2O + 1,2-dioctadec-11-enoyl-sn-glycerol 3-phosphate -> 1,2-Diacyl-sn-glycerol (dioctadec-11-enoyl, n-C18:1) + Phosphate | cytosol | - | - | -
Diacylglycerol kinase (n-C18:1) | 1,2-Diacyl-sn-glycerol (dioctadec-11-enoyl, n-C18:1) + ATP -> ADP + H+ + 1,2-dioctadec-11-enoyl-sn-glycerol 3-phosphate | cytosol | - | WP_062475870.1 | -
Acylphosphatase (C18:1) | H2O + Octadecanoyl-phosphate (n-C18:1) -> 2 H+ + Octadecenoate (n-C18:1) + Phosphate | cytosol | - | WP_062479569.1 | -
Glycerophosphodiester phosphodiesterase (Glycerophosphocholine) | Sn-Glycero-3-phosphocholine + H2O -> Choline + Glycerol 3-phosphate + H+ | cytosol | 3.1.4.46 | WP_062476301.1 or WP_062483310.1 or WP_082633161.1 | -
Glycerol-3-phosphate acyltransferase (C12:0) | Dodecanoyl-ACP (n-C12:0ACP) + Glycerol 3-phosphate -> 1-dodecanoyl-sn-glycerol 3-phosphate + Acyl carrier protein | cytosol | 2.3.1.15 | WP_062484408.1 or (WP_062479413.1 and WP_062484408.1) | -
Glycerol-3-phosphate acyltransferase (C14:0) | Glycerol 3-phosphate + Myristoyl-ACP (n-C14:0ACP) -> 1-tetradecanoyl-sn-glycerol 3-phosphate + Acyl carrier protein | cytosol | 2.3.1.15 | WP_062484408.1 or (WP_062479413.1 and WP_062484408.1) | -
Glycerol-3-phosphate acyltransferase (C14:1) | Glycerol 3-phosphate + Cis-tetradec-7-enoyl-[acyl-carrier protein] (n-C14:1) -> 1-tetradec-7-enoyl-sn-glycerol 3-phosphate + Acyl carrier protein | cytosol | 2.3.1.15 | WP_062484408.1 or (WP_062479413.1 and WP_062484408.1) | -
Glycerol-3-phosphate acyltransferase (C16:0) | Glycerol 3-phosphate + Palmitoyl-ACP (n-C16:0ACP) -> 1-hexadecanoyl-sn-glycerol 3-phosphate + Acyl carrier protein | cytosol | 2.3.1.15 | WP_062484408.1 or (WP_062479413.1 and WP_062484408.1) | -
Glycerol-3-phosphate acyltransferase (C16:1) | Glycerol 3-phosphate + Cis-hexadec-9-enoyl-[acyl-carrier protein] (n-C16:1) -> 1-hexadec-9-enoyl-sn-glycerol 3-phosphate + Acyl carrier protein | cytosol | 2.3.1.15 | WP_062484408.1 or (WP_062479413.1 and WP_062484408.1) | -
Glycerol-3-phosphate acyltransferase (C18:0) | Glycerol 3-phosphate + Octadecanoyl-ACP (n-C18:0ACP) -> 1-octadecanoyl-sn-glycerol 3-phosphate + Acyl carrier protein | cytosol | 2.3.1.15 | WP_062484408.1 or (WP_062479413.1 and WP_062484408.1) | -
Glycerol-3-phosphate acyltransferase (C18:1) | Glycerol 3-phosphate + Cis-octadec-11-enoyl-[acyl-carrier protein] (n-C18:1) -> 1-octadec-11-enoyl-sn-glycerol 3-phosphate + Acyl carrier protein | cytosol | 2.3.1.15 | WP_062484408.1 or (WP_062479413.1 and WP_062484408.1) | -
Glycerol-3-phosphate dehydrogenase (NAD) | Glycerol 3-phosphate + Nicotinamide adenine dinucleotide <-> Dihydroxyacetone phosphate + H+ + Nicotinamide adenine dinucleotide - reduced | cytosol | 1.1.1.94 | WP_062479908.1 | -
Glycerol-3-phosphate dehydrogenase (NADP) | Dihydroxyacetone phosphate + H+ + Nicotinamide adenine dinucleotide phosphate - reduced -> Glycerol 3-phosphate + Nicotinamide adenine dinucleotide phosphate | cytosol | 1.1.1.94 | WP_062483298.1 | -
Glycerophosphodiester phosphodiesterase (Glycerophosphocholine) | Sn-Glycero-3-phosphocholine + H2O -> Choline + Glycerol 3-phosphate + H+ | periplasm | 3.1.4.46 | WP_082633161.1 | -
Glycerophosphodiester phosphodiesterase (Glycerophosphoserine) | Glycerophosphoserine + H2O -> Glycerol 3-phosphate + H+ + L-Serine | cytosol | 3.1.4.46 | WP_062483310.1 or WP_082633161.1 | -
Glycerophosphodiester phosphodiesterase (Glycerophosphoserine) | Glycerophosphoserine + H2O -> Glycerol 3-phosphate + H+ + L-Serine | periplasm | 3.1.4.46 | WP_082633161.1 | -
Glycerophosphodiester phosphodiesterase (Glycerophosphoinositol) | Sn-Glycero-3-phospho-1-inositol + H2O -> Glycerol 3-phosphate + H+ + Myo-Inositol | cytosol | 3.1.4.44 | WP_062483310.1 or WP_082633161.1 | -
Glycerophosphodiester phosphodiesterase (Glycerophosphoinositol) | Sn-Glycero-3-phospho-1-inositol + H2O -> Glycerol 3-phosphate + H+ + Myo-Inositol | periplasm | 3.1.4.44 | WP_082633161.1 | -
Lysophospholipase L2 (2-acylglycerophosphotidate, n-C12:0) | 2-dodecanoyl-sn-glycerol 3-phosphate + H2O -> Dodecanoate (n-C12:0) + Glycerol 3-phosphate + 2 H+ | cytosol | 3.1.1.5 | WP_062483293.1 | -
Lysophospholipase L2 (2-acylglycerophosphotidate, n-C14:0) | 2-tetradecanoyl-sn-glycerol 3-phosphate + H2O -> Glycerol 3-phosphate + 2 H+ + Tetradecanoate (n-C14:0) | cytosol | 3.1.1.5 | WP_062483293.1 | -
Lysophospholipase L2 (2-acylglycerophosphotidate, n-C14:1) | 2-tetradec-7-enoyl-sn-glycerol 3-phosphate + H2O -> Glycerol 3-phosphate + 2 H+ + Tetradecenoate (n-C14:1) | cytosol | 3.1.1.5 | WP_062483293.1 | -
Lysophospholipase L2 (2-acylglycerophosphotidate, n-C16:0) | 2-hexadecanoyl-sn-glycerol 3-phosphate + H2O -> Glycerol 3-phosphate + 2 H+ + Hexadecanoate (n-C16:0) | cytosol | 3.1.1.5 | WP_062483293.1 | -
Lysophospholipase L2 (2-acylglycerophosphotidate, n-C16:1) | 2-hexadec-9-enoyl-sn-glycerol 3-phosphate + H2O -> Glycerol 3-phosphate + 2 H+ + Hexadecenoate (n-C16:1) | cytosol | - | WP_062483293.1 | -
Lysophospholipase L2 (2-acylglycerophosphotidate, n-C18:0) | 2-octadecanoyl-sn-glycerol 3-phosphate + H2O -> Glycerol 3-phosphate + 2 H+ + Octadecanoate (n-C18:0) | cytosol | 3.1.1.5 | WP_062483293.1 | -
Lysophospholipase L2 (2-acylglycerophosphotidate, n-C18:1) | 2-octadec-11-enoyl-sn-glycerol 3-phosphate + H2O -> Glycerol 3-phosphate + 2 H+ + Octadecenoate (n-C18:1) | cytosol | - | WP_062483293.1 | -